DAG1 glycosylations

Organism: Bos taurus
Source: Reactome R-BTA-8931838; GO: protein O-linked glycosylation (GO:0006493)

Inferred computationally, by protein orthology, from the curated human pathway; names of forms and residue numbers follow that pathway's proteins.

Part of: O-linked glycosylation
Sub-pathways:
- DAG1 core M3 glycosylations
- DAG1 core M1 glycosylations
- Matriglycan biosynthesis on DAG1
- DAG1 core M2 glycosylations

References, PMID: 23776380, 24786756, 30643095, 25381372, 22549772, 24318691, 23329833

Members (sub-pathways included) (17): B3GALNT2, B4GAT1, CHST10, CRPPA, DAG1, FKRP, FKTN, LARGE1, LARGE2, MGAT5B, POMGNT1, POMGNT2, POMK, POMT1, POMT2, RXYLT1, SLC35A1